L-histidine biosynthesis in Thalassovita taeanensis

Class: Amino-acid biosynthesis. Proteins placed by automatic annotation (unreviewed entries).

Sub-pathway: L-histidine from 5-phospho-alpha-D-ribose 1-diphosphate
Step 1 of 9: ATP phosphoribosyltransferase (EC 2.4.2.17). Genes: SAMN04488092_107182 (A0A1H9GHC8)
  1-(5-phospho-beta-D-ribosyl)-ATP + diphosphate = 5-phospho-alpha-D-ribose 1-diphosphate + ATP [RHEA:18473]
Step 2 of 9: phosphoribosyl-ATP diphosphatase (EC 3.6.1.31). Genes: hisE (SAMN04488092_11415, A0A1H9J5C1)
  1-(5-phospho-beta-D-ribosyl)-ATP + H2O = 1-(5-phospho-beta-D-ribosyl)-5'-AMP + diphosphate + H(+) [RHEA:22828]
Step 3 of 9: phosphoribosyl-AMP cyclohydrolase (EC 3.5.4.19); phosphoribosyl-ATP diphosphatase (EC 3.6.1.31). Genes: hisI (SAMN04488092_101360, A0A1H8ZA31)
  1-(5-phospho-beta-D-ribosyl)-5'-AMP + H2O = 1-(5-phospho-beta-D-ribosyl)-5-[(5-phospho-beta-D-ribosylamino)methylideneamino]imidazole-4-carboxamide [RHEA:20049]
  1-(5-phospho-beta-D-ribosyl)-ATP + H2O = 1-(5-phospho-beta-D-ribosyl)-5'-AMP + diphosphate + H(+) [RHEA:22828]
Step 4 of 9: 1-(5-phosphoribosyl)-5-[(5-phosphoribosylamino)methylideneamino]imidazole-4-carboxamide isomerase (EC 5.3.1.16). Genes: hisA (SAMN04488092_11413, A0A1H9J4V8)
  1-(5-phospho-beta-D-ribosyl)-5-[(5-phospho-beta-D-ribosylamino)methylideneamino]imidazole-4-carboxamide = 5-[(5-phospho-1-deoxy-D-ribulos-1-ylimino)methylamino]-1-(5-phospho-beta-D-ribosyl)imidazole-4-carboxamide [RHEA:15469]
Step 5 of 9: imidazole glycerol-phosphate synthase (EC 4.3.2.10). Genes: hisF (SAMN04488092_11414, A0A1H9J553)
  5-[(5-phospho-1-deoxy-D-ribulos-1-ylimino)methylamino]-1-(5-phospho-beta-D-ribosyl)imidazole-4-carboxamide + L-glutamine = D-erythro-1-(imidazol-4-yl)glycerol 3-phosphate + 5-amino-1-(5-phospho-beta-D-ribosyl)imidazole-4-carboxamide + L-glutamate + H(+) [RHEA:24793]
Step 5 of 9: imidazole glycerol-phosphate synthase (EC 4.3.2.10); glutaminase (EC 3.5.1.2). Genes: hisH (SAMN04488092_1149, A0A1H9J4J8)
  5-[(5-phospho-1-deoxy-D-ribulos-1-ylimino)methylamino]-1-(5-phospho-beta-D-ribosyl)imidazole-4-carboxamide + L-glutamine = D-erythro-1-(imidazol-4-yl)glycerol 3-phosphate + 5-amino-1-(5-phospho-beta-D-ribosyl)imidazole-4-carboxamide + L-glutamate + H(+) [RHEA:24793]
  L-glutamine + H2O = L-glutamate + NH4(+) [RHEA:15889]
Step 6 of 9: imidazoleglycerol-phosphate dehydratase (EC 4.2.1.19). Genes: hisB (SAMN04488092_1148, A0A1H9J4H6)
  D-erythro-1-(imidazol-4-yl)glycerol 3-phosphate = 3-(imidazol-4-yl)-2-oxopropyl phosphate + H2O [RHEA:11040]
Step 7 of 9: histidinol-phosphate transaminase (EC 2.6.1.9). Genes: hisC (SAMN04488092_11142, A0A1H9I525)
  L-histidinol phosphate + 2-oxoglutarate = 3-(imidazol-4-yl)-2-oxopropyl phosphate + L-glutamate [RHEA:23744]
Step 8 of 9: histidinol-phosphatase (EC 3.1.3.15). Genes: SAMN04488092_10744 (A0A1H9G4X1)
  L-histidinol phosphate + H2O = L-histidinol + phosphate [RHEA:14465]
Step 9 of 9: histidinol dehydrogenase (EC 1.1.1.23). Genes: hisD (SAMN04488092_10753, A0A1H9G622)
  L-histidinol + 2 NAD(+) + H2O = L-histidine + 2 NADH + 3 H(+) [RHEA:20641]
